AGORA2 Rhizobium giardinii bv giardinii H152: Reactions with no subsystem
Organism: Rhizobium giardinii bv giardinii H152
22 reactions and 21 genes.

1. ATP synthase (four protons for one ATP), periplasmatic
   ADP [cytosol] + 4 H+ [periplasm] + phosphate [cytosol] -> ATP [cytosol] + H2O [cytosol] + 3 H+ [cytosol]

2. cytochrome-c oxidase (2 protons), EC 1.9.3.1
   2 Ferrocytochrome C + 2 H+ + 0.5 O2 -> 2 Ferricytochrome c + H2O  (cytosol)
   Genes: A3AY_RS0115880 or A3AY_RS0134030 or A3AY_RS0129360 or A3AY_RS0115875 or A3AY_RS0115885 or A3AY_RS0122685 or A3AY_RS0134035 or A3AY_RS0115870 or A3AY_RS0129355 or A3AY_RS0129350 or A3AY_RS0129345 or A3AY_RS0134055

3. cytochrome-c oxidase (H+/e- = 2), periplasmatic
   2 Ferrocytochrome C [cytosol] + 6 H+ [cytosol] + 0.5 O2 [cytosol] -> 2 Ferricytochrome c [cytosol] + H2O [cytosol] + 4 H+ [periplasm]

4. cytochrome oxidase bd (ubiquinol-8: 2 protons), periplasmatic
   2 H+ [cytosol] + 0.5 O2 [cytosol] + Ubiquinol-8 [cytosol] -> H2O [cytosol] + 2 H+ [periplasm] + Ubiquinone-8 [cytosol]

5. FMNH2-dependent monooxygenase, EC 1.14.14.5
   Reduced FMN + Isethionic acid + O2 -> FMN + glycolaldehyde + H2O + H+ + Sulfite  (cytosol)
   Genes: A3AY_RS0132495

6. FMNH2-dependent monooxygenase (methanesulfonate), EC 1.14.14.34, 1.14.14.5, 1.14.14.
   Reduced FMN + methanesulfonate + O2 -> formaldehyde + FMN + H2O + H+ + Sulfite  (cytosol)
   Genes: A3AY_RS0132495

7. FMNH2-dependent monooxygenase (ethanesulfonate)
   ethanesulfonate + Reduced FMN + O2 -> Acetaldehyde + FMN + H2O + H+ + Sulfite  (cytosol)
   Genes: A3AY_RS0132495

8. FMNH2-dependent monooxygenase (butanesulfonate), EC 1.14.14.5
   butanesulfonate + Reduced FMN + O2 -> Butanal + FMN + H2O + H+ + Sulfite  (cytosol)
   Genes: A3AY_RS0132495

9. FMN-dependent monooxygenase (hexanesulfonate)
   Reduced FMN + hexanesulfonate + O2 -> FMN + H2O + H+ + hexanal + Sulfite  (cytosol)
   Genes: A3AY_RS0132495

10. FMNH2-dependent monooxygenase (sulfoacetate)
   Reduced FMN + O2 + sulfoacetate -> FMN + glyoxylate + H2O + H+ + Sulfite  (cytosol)
   Genes: A3AY_RS0132495

11. ferredoxin oxidoreductase, EC 1.18.1.2
   Reduced ferredoxin + NADP+ <-> Oxidized ferredoxin + H+ + NADPH  (cytosol)
   Genes: A3AY_RS0108065

12. hydrogenase (ubiquinone-8: 2 protons), periplasmatic
   Hydrogen [cytosol] + 2 H+ [cytosol] + Ubiquinone-8 [cytosol] -> 2 H+ [periplasm] + Ubiquinol-8 [cytosol]

13. NADH dehydrogenase (ubiquinone-8 ), EC 1.6.5.3
   H+ + NADH + Ubiquinone-8 -> NAD+ + Ubiquinol-8  (cytosol)
   Genes: A3AY_RS0118935 or A3AY_RS0127510 or A3AY_RS0103825 or A3AY_RS0115225

14. NADH dehydrogenase (ubiquinone-8 & 3.5 protons), periplasmatic
   4.5 H+ [cytosol] + NADH [cytosol] + Ubiquinone-8 [cytosol] -> 3.5 H+ [periplasm] + NAD+ [cytosol] + Ubiquinol-8 [cytosol]

15. NADH dehydrogenase (demethylmenaquinone-8 & 0 protons), EC 1.6.5.3
   2-Demethylmenaquinone 8 + H+ + NADH -> 2-Demethylmenaquinol 8 + NAD+  (cytosol)
   Genes: A3AY_RS0127510 or A3AY_RS0118935 or A3AY_RS0115225 or A3AY_RS0103825

16. Nitrate reductase (Ubiquinol-8), periplasmatic
   2 H+ [cytosol] + Nitrate [cytosol] + Ubiquinol-8 [cytosol] -> H2O [cytosol] + 2 H+ [periplasm] + Nitrite [cytosol] + Ubiquinone-8 [cytosol]

17. nitrite Reductase (NADH), EC 1.7.1.15
   5 H+ + 3 NADH + Nitrite -> 2 H2O + 3 NAD+ + Ammonium  (cytosol)
   Genes: A3AY_RS0124000 and A3AY_RS0124005 and A3AY_RS0123995

18. Nitrite reductase (NADP), EC 1.7.1.4
   5 H+ + 3 NADPH + Nitrite -> 2 H2O + 3 NADP+ + Ammonium  (cytosol)
   Genes: A3AY_RS0124005 or A3AY_RS0124000

19. cytochrome oxidase bd (menaquinol-8: 2 protons), periplasmatic
   2 H+ [cytosol] + Menaquinol 8 [cytosol] + 0.5 O2 [cytosol] -> H2O [cytosol] + 2 H+ [periplasm] + Menaquinone 8 [cytosol]

20. NADH dehydrogenase (menaquinone-8 & 0 protons), EC 1.6.5.3
   H+ + Menaquinone 8 + NADH -> Menaquinol 8 + NAD+  (cytosol)
   Genes: A3AY_RS0118935 or A3AY_RS0127510 or A3AY_RS0103825 or A3AY_RS0115225

21. Nitrate reductase (Menaquinol-8), periplasmatic
   2 H+ [cytosol] + Menaquinol 8 [cytosol] + Nitrate [cytosol] -> H2O [cytosol] + 2 H+ [periplasm] + Menaquinone 8 [cytosol] + Nitrite [cytosol]

22. bio1
   0.0079397 10-Formyltetrahydrofolate + 0.0079397 2-Demethylmenaquinone 8 + 0.0079397 5-Methyltetrahydrofolate + 0.0079397 acyl carrier protein + 0.0018061 Peptidoglycan polymer (n subunits) + 0.0079397 Adenosylcobalamin + 0.26756 L-alanine + 0.0079397 S-Adenosyl-L-methionine + 0.1934 L-arginine + 0.14833 L-asparagine + 0.14833 L-aspartate + 41.2914 ATP + 0.0079397 calcium(2+) + 0.0079397 Chloride + 0.0085871 cardiolipin (tetraoctadecanoyl, n-C18:0) + 0.0085871 cardiolipin (14-methyl-hexadecanoyl, anteiso-C17) + 0.0085871 cardiolipin (15-methyl-hexadecanoyl, iso-C17) + 0.0079397 CoA + 0.0079397 Co2+ + 0.025039 core oligosaccharide lipid A + 0.026124 CTP + 0.0079397 Cu2+ + 0.056954 L-cysteine + 0.01056 dATP + 0.01631 dCTP + 0.01631 dGTP + DNA replication + 0.02504 dTDP-L-rhamnose + 0.01056 dTTP + 0.0079397 FAD + 0.0079397 Fe2+ + 0.0079397 Fe3+ + 0.261 L-glutamine + 0.261 L-glutamate + 0.40933 Glycine + 0.0079397 Reduced glutathione + 0.042403 GTP + 41.257 H+ + 0.081948 L-histidine + 0.27043 L-isoleucine + 0.0079397 potassium + 0.02504 KDO(2)-lipid IV(A) with laurate + 0.34746 L-leucine + 0.3237 L-lysine + 0.1135 L-methionine + 0.0079397 magnesium + 0.0079397 Mn2+ + 0.0079397 Menaquinone 8 + 0.0079397 NAD+ + 0.0079397 NADP+ + 0.0085871 phosphatidylethanolamine (dioctadecanoyl, n-C18:0) + 0.0085871 Phosphatidylethanolamine (14-methyl-hexadecanoyl, anteiso-C17) + 0.0085871 Phosphatidylethanolamine (15-methyl-hexadecanoyl, iso-C17) + 0.0085871 Phosphatidylglycerol (dioctadecanoyl, n-C18:0) + 0.0085871 Phosphatidylglycerol (14-methyl-hexadecanoyl, anteiso-C17) + 0.0085871 Phosphatidylglycerol (15-methyl-hexadecanoyl, iso-C17) + 0.17619 L-phenylalanine + 0.0079397 Protoheme + 0.16103 L-proline + Protein biosynthesis + 0.0079397 Putrescine + 0.0079397 Pyridoxal 5-phosphate + 0.0079397 Ubiquinone-8 + 0.0079397 Riboflavin + RNA transcription + 0.21675 L-serine + 0.0079397 Siroheme + 0.0079397 sulfate + 0.0079397 Spermidine + 0.0079397 5,6,7,8-Tetrahydrofolate + 0.0079397 Thiamine diphosphate + 0.18684 L-threonine + 0.054496 L-tryptophan + 0.11104 L-tyrosine + 0.0018061 Undecaprenyl diphosphate + 0.028225 UTP + 0.30772 L-valine + 0.0079397 Zinc -> 0.0072242 Peptidoglycan polymer (n-1 subunits) + 41.257 ADP + 0.0079397 apoprotein + Produced biomass + 0.0079397 Cobinamide + 0.0079397 5,6-Dimethylbenzimidazole + 45.354 H2O + 41.2491 phosphate + 0.18489 Diphosphate  (cytosol)